16bestgem Fistulifera solaris: dTDP-L-rhamnose biosynthesis
Organism: Fistulifera solaris
4 reactions and 18 genes.

1. dTDP-6-deoxy-L-mannose:NADP+ 4-oxidoreductase
   NADP+ + dTDP-β-L-rhamnose <=> dTDP-4-dehydro-β-L-rhamnose + NADPH + H+  (cytosol)
   Genes: FisN_16Lh084 and FisN_16Hh084

2. dTDP-glucose 4,6-dehydratase
   dTDP-α-D-glucose => dTDP-4-dehydro-6-deoxy-α-D-glucopyranose + H2O  (cytosol)
   Genes: (FisN_16Lh084 and FisN_16Hh084) or (FisN_21Hh037 and FisN_21Lh037) or (FisN_15Hh255 and FisN_15Lh255) or (FisN_41Lh003 and FisN_41Hh003)

3. dTDP-4-dehydro-6-deoxy-D-glucose 3,5-epimerase
   dTDP-4-dehydro-6-deoxy-α-D-glucopyranose => dTDP-4-dehydro-β-L-rhamnose  (cytosol)
   Genes: FisN_16Lh084 and FisN_16Hh084

4. phosphoglucomutase / phosphopentomutase
   α-D-glucopyranose 1-phosphate <=> D-glucopyranose 6-phosphate  (cytosol)
   Genes: (FisN_21Hh270 and FisN_21Lh270) or (FisN_17Lh227 and FisN_17Hh227) or (FisN_21Hh099 and FisN_21Lh099) or (FisN_8Lh190 and FisN_8Hh190) or (FisN_24Hh151 and FisN_24Lh151)